Organism: Psychrobacter phenylpyruvicus. Proteins placed by automatic annotation (unreviewed entries).

Sub-pathway: L-glutamate 5-semialdehyde from L-glutamate
Step 1 of 2: glutamate 5-kinase (EC 2.7.2.11). Genes: proB (NCTC10526_00788, A0A379LJ70)
  L-glutamate + ATP = L-glutamyl 5-phosphate + ADP [RHEA:14877]
Step 2 of 2: glutamate-5-semialdehyde dehydrogenase (EC 1.2.1.41). Genes: proA (NCTC10526_00183, A0A379LIZ6)
  L-glutamate 5-semialdehyde + phosphate + NADP(+) = L-glutamyl 5-phosphate + NADPH + H(+) [RHEA:19541]

Sub-pathway: L-proline from L-glutamate 5-semialdehyde
Step 1 of 1: pyrroline-5-carboxylate reductase (EC 1.5.1.2). Genes: proC (NCTC10526_02060, A0A379LMM2)
  L-proline + NADP(+) = (S)-1-pyrroline-5-carboxylate + NADPH + 2 H(+) [RHEA:14109]
  L-proline + NAD(+) = (S)-1-pyrroline-5-carboxylate + NADH + 2 H(+) [RHEA:14105]

Pathway: L-proline biosynthesis (amino-acid biosynthesis) in Psychrobacter phenylpyruvicus.
